MapMan bin: Amino acid metabolism > amino acid degradation > gamma-aminobutyrate (GABA)
Species: Manihot esculenta
Database: MapMan bin assignment (MapMan store resource 540)
Identifier: 4.6.2
Parent bin: Amino acid metabolism > amino acid degradation
Child terms with annotated genes: Amino acid metabolism > amino acid degradation > gamma-aminobutyrate (GABA) > gamma-aminobutyric acid pyruvate transaminase (1); Amino acid metabolism > amino acid degradation > gamma-aminobutyrate (GABA) > succinate formation (1); Amino acid metabolism > amino acid degradation > gamma-aminobutyrate (GABA) > gamma-hydroxybutyrate formation (2)

Amino acid metabolism > amino acid degradation > gamma-aminobutyrate (GABA) > gamma-aminobutyric acid pyruvate transaminase (1):
- LOC110621232 (probable gamma-aminobutyrate transaminase 3, mitochondrial)

Amino acid metabolism > amino acid degradation > gamma-aminobutyrate (GABA) > succinate formation (1):
- LOC110603632 (succinate-semialdehyde dehydrogenase, mitochondrial)

Amino acid metabolism > amino acid degradation > gamma-aminobutyrate (GABA) > gamma-hydroxybutyrate formation (2):
LOC110626175, LOC110629014
